Pathway: Thiamine metabolism - Pusillimonas sp. T7-7
KEGG pathway put00730
Organism: Pusillimonas sp. T7-7 (Prokaryotes > Bacteria > Betaproteobacteria > Pusillimonas)
The steps and any description are KEGG's general ones. This genome's genes are matched to them by orthology.
Only part of this genome's gene assignments is listed here.
Class: Metabolism > Metabolism of cofactors and vitamins

[Thiamine biosynthesis, archaea, AIR (+ NAD+) => TMP/TPP (module M00896, partly present)]
Step 1: Glycine + NAD+ => ADP-5-ethyl-4-methylthiazole-2-carboxylate. Reaction R12026.
Step 2: ADP-5-ethyl-4-methylthiazole-2-carboxylate => 2-(2-Carboxy-4-methylthiazol-5-yl)ethyl phosphate. Reaction R10711.
Step 3: New starting compound: Aminoimidazole ribotide => 4-Amino-2-methyl-5-(phosphooxymethyl)pyrimidine. Aminoimidazole ribotide + S-Adenosyl-L-methionine <=> 4-Amino-2-methyl-5-(phosphooxymethyl)pyrimidine + 5'-Deoxyadenosine + L-Methionine + Formate + CO (R03472, EC 4.1.99.17). Catalysed by phosphomethylpyrimidine synthase: PT7_0909.
Step 4: 4-Amino-2-methyl-5-(phosphooxymethyl)pyrimidine => 4-Amino-5-hydroxymethyl-2-methylpyrimidine diphosphate. Reaction R04509.
Step 5: 4-Amino-5-hydroxymethyl-2-methylpyrimidine diphosphate + 2-(2-Carboxy-4-methylthiazol-5-yl)ethyl phosphate => Thiamin monophosphate. 4-Amino-5-hydroxymethyl-2-methylpyrimidine diphosphate + 2-(2-Carboxy-4-methylthiazol-5-yl)ethyl phosphate <=> Thiamin monophosphate + Diphosphate + CO2 (R10712, EC 2.5.1.3). Catalysed by thiamine-phosphate pyrophosphorylase: PT7_3497.
Step 6: Thiamin monophosphate => Thiamin diphosphate. ATP + Thiamin monophosphate <=> ADP + Thiamin diphosphate (R00617, EC 2.7.4.16). Catalysed by thiamine-monophosphate kinase: PT7_3634.

[Further reactions]
1-Deoxy-D-xylulose 5-phosphate + Iminoglycine + Thiocarboxy-[sulfur-carrier protein] => 2-[(2R,5Z)-2-Carboxy-4-methylthiazol-5(2H)-ylidene]ethyl phosphate. 1-Deoxy-D-xylulose 5-phosphate + Iminoglycine + Thiocarboxy-[sulfur-carrier protein] <=> 2-[(2R,5Z)-2-Carboxy-4-methylthiazol-5(2H)-ylidene]ethyl phosphate + Sulfur-carrier protein + 2 H2O (R10247, EC 2.8.1.10). Catalysed by thiazole synthase: PT7_3394.
Thiamin monophosphate => Thiamine. Thiamin monophosphate + H2O <=> Thiamine + Orthophosphate (R02135, EC 3.1.3.100). Catalysed by ribosome biogenesis GTPase / thiamine phosphate phosphatase: PT7_1468.
4-Amino-5-hydroxymethyl-2-methylpyrimidine diphosphate + 4-Methyl-5-(2-phosphooxyethyl)thiazole => Thiamin monophosphate. 4-Amino-5-hydroxymethyl-2-methylpyrimidine diphosphate + 4-Methyl-5-(2-phosphooxyethyl)thiazole <=> Diphosphate + Thiamin monophosphate (R03223, EC 2.5.1.3). Catalysed by thiamine-phosphate pyrophosphorylase: PT7_3497.
Thiamin diphosphate => Thiamin monophosphate. Thiamin diphosphate + H2O <=> Thiamin monophosphate + Orthophosphate (R00615, EC 3.6.1.-). Catalysed by ribosome biogenesis GTPase / thiamine phosphate phosphatase: PT7_1468.
Thiamin diphosphate => Thiamin triphosphate. Thiamin diphosphate + ADP <=> Thiamin triphosphate + AMP (R11319, EC 2.7.4.3). Catalysed by adenylate kinase: PT7_0689.
D-Glyceraldehyde 3-phosphate + Pyruvate => 1-Deoxy-D-xylulose 5-phosphate. Pyruvate + D-Glyceraldehyde 3-phosphate <=> 1-Deoxy-D-xylulose 5-phosphate + CO2 (R05636, EC 2.2.1.7). Catalysed by 1-deoxy-D-xylulose-5-phosphate synthase: PT7_0463.
[Enzyme]-cysteine + L-Cysteine => [Enzyme]-S-sulfanylcysteine. [Enzyme]-cysteine + L-Cysteine <=> [Enzyme]-S-sulfanylcysteine + L-Alanine (R07460, EC 2.8.1.7). Catalysed by cysteine desulfurase: PT7_0741.
